Organism: Bacillus benzoevorans. Proteins placed by automatic annotation (unreviewed entries).

Sub-pathway: malonyl-CoA from acetyl-CoA
Step 1 of 1: biotin carboxylase (EC 6.3.4.14). Genes: HNR53_000893 (A0A7X0HNY4), HNR53_001484 (A0A7X0HSH8)
  N(6)-biotinyl-L-lysyl-[protein] + hydrogencarbonate + ATP = N(6)-carboxybiotinyl-L-lysyl-[protein] + ADP + phosphate + H(+) [RHEA:13501]
Step 1 of 1: acetyl-CoA carboxytransferase (EC 2.1.3.15). Genes: accD (HNR53_002318, A0A7X0LVJ6), accA (HNR53_002317, A0A7X0LWN3)
  N(6)-carboxybiotinyl-L-lysyl-[protein] + acetyl-CoA = N(6)-biotinyl-L-lysyl-[protein] + malonyl-CoA [RHEA:54728]

Pathway: malonyl-CoA biosynthesis (lipid metabolism) in Bacillus benzoevorans.
